Organism: Planosporangium mesophilum. Proteins placed by automatic annotation (unreviewed entries).

Sub-pathway: CDP-diacylglycerol from sn-glycerol 3-phosphate
Step 3 of 3: phosphatidate cytidylyltransferase (EC 2.7.7.41). Genes: Pme01_02270 (A0A8J3WXV0)
  a 1,2-diacyl-sn-glycero-3-phosphate + CTP + H(+) = a CDP-1,2-diacyl-sn-glycerol + diphosphate [RHEA:16229]

Pathway: CDP-diacylglycerol biosynthesis (phospholipid metabolism) in Planosporangium mesophilum.
